Erythritol degradation in Litoreibacter ascidiaceicola

Class: Carbohydrate metabolism. Proteins placed by automatic annotation (unreviewed entries).

Member: L-erythrulose-1-phosphate isomerase (EC 5.3.1.33). Genes: tpiA (SAMN05444273_101458, A0A1M4TLG0)
  L-erythrulose 1-phosphate = D-erythrulose 4-phosphate [RHEA:49588]
